Organism: Colwellia ponticola. Proteins placed by automatic annotation (unreviewed entries).

Sub-pathway: S-adenosyl-L-methionine from L-methionine
Step 1 of 1: methionine adenosyltransferase (EC 2.5.1.6). Genes: metK (FCS21_14875, A0A8H2PJ54)
  L-methionine + ATP + H2O = S-adenosyl-L-methionine + phosphate + diphosphate [RHEA:21080]

Pathway: S-adenosyl-L-methionine biosynthesis (amino-acid biosynthesis) in Colwellia ponticola.
